LPS core biosynthesis in Hanstruepera neustonica

Class: Bacterial outer membrane biogenesis. Proteins placed by automatic annotation (unreviewed entries).

Member: lipid IVA 3-deoxy-D-manno-octulosonic acid transferase (EC 2.4.99.12). Genes: C1T31_06405 (A0A2K1E0Y9)
  lipid IVA (E. coli) + CMP-3-deoxy-beta-D-manno-octulosonate = alpha-Kdo-(2->6)-lipid IVA (E. coli) + CMP + H(+) [RHEA:28066]
